A KEGG organism pathway
Organism: Halomonas elongata (Prokaryotes > Bacteria > other Gammaproteobacteria > Halomonas)
Derived from the reference map by orthology, which does not show that the pathway is active here.

Reaction sequence 1
1. D-Fructose 6-phosphate => D-Glucosamine 6-phosphate. L-Glutamine + D-Fructose 6-phosphate <=> L-Glutamate + D-Glucosamine 6-phosphate (R00768, EC 2.6.1.16). Catalysed by glutamine---fructose-6-phosphate transaminase (isomerizing): HELO_3101, glmS (HELO_4435).
2. D-Glucosamine 6-phosphate <=> alpha-D-Glucosamine 1-phosphate. alpha-D-Glucosamine 1-phosphate <=> D-Glucosamine 6-phosphate (R02060, EC 5.4.2.10). Catalysed by phosphoglucosamine mutase: glmM (HELO_4142).
3. alpha-D-Glucosamine 1-phosphate => N-Acetyl-alpha-D-glucosamine 1-phosphate. Acetyl-CoA + alpha-D-Glucosamine 1-phosphate <=> CoA + N-Acetyl-alpha-D-glucosamine 1-phosphate (R05332, EC 2.3.1.157). Catalysed by bifunctional UDP-N-acetylglucosamine pyrophosphorylase / glucosamine-1-phosphate N-acetyltransferase: glmU (HELO_4436).
4. N-Acetyl-alpha-D-glucosamine 1-phosphate => UDP-N-acetyl-alpha-D-glucosamine. UTP + N-Acetyl-alpha-D-glucosamine 1-phosphate <=> Diphosphate + UDP-N-acetyl-alpha-D-glucosamine (R00416, EC 2.7.7.23). Catalysed by bifunctional UDP-N-acetylglucosamine pyrophosphorylase / glucosamine-1-phosphate N-acetyltransferase: glmU.
5. UDP-N-acetyl-alpha-D-glucosamine => UDP-N-acetyl-3-(1-carboxyvinyl)-D-glucosamine. Phosphoenolpyruvate + UDP-N-acetyl-alpha-D-glucosamine <=> UDP-N-acetyl-3-(1-carboxyvinyl)-D-glucosamine + Orthophosphate (R00660, EC 2.5.1.7). Catalysed by UDP-N-acetylglucosamine 1-carboxyvinyltransferase: murA (HELO_1935).
6. UDP-N-acetyl-3-(1-carboxyvinyl)-D-glucosamine => UDP-N-acetylmuramate. UDP-N-acetylmuramate + NAD+ <=> UDP-N-acetyl-3-(1-carboxyvinyl)-D-glucosamine + NADH + H+ (R03191, EC 1.3.1.98). Catalysed by UDP-N-acetylmuramate dehydrogenase: murB (HELO_1984). Alternatively: UDP-N-acetylmuramate + NADP+ <=> UDP-N-acetyl-3-(1-carboxyvinyl)-D-glucosamine + NADPH + H+ (R03192, EC 1.3.1.98). Catalysed by UDP-N-acetylmuramate dehydrogenase: murB.

Reaction sequence 2
1. 1,6-Anhydro-N-acetyl-beta-muramate => N-Acetylmuramic acid 6-phosphate. ATP + 1,6-Anhydro-N-acetyl-beta-muramate + H2O <=> ADP + N-Acetylmuramic acid 6-phosphate (R12755, EC 2.7.1.170). Catalysed by anhydro-N-acetylmuramic acid kinase: anmK (HELO_4112).
2. N-Acetylmuramic acid 6-phosphate => N-Acetylmuramate. N-Acetylmuramic acid 6-phosphate + H2O <=> N-Acetylmuramate + Orthophosphate (R11785, EC 3.1.3.105). Catalysed by N-acetyl-D-muramate 6-phosphate phosphatase: HELO_2570.
3. N-Acetylmuramate => N-Acetylmuramic acid alpha-1-phosphate. N-Acetylmuramate + ATP <=> N-Acetylmuramic acid alpha-1-phosphate + ADP (R11024, EC 2.7.1.221). Catalysed by N-acetylmuramate 1-kinase: HELO_3486.
4. N-Acetylmuramic acid alpha-1-phosphate => UDP-N-acetylmuramate. N-Acetylmuramic acid alpha-1-phosphate + UTP <=> UDP-N-acetylmuramate + Diphosphate (R11025, EC 2.7.7.99). Catalysed by N-acetyl-alpha-D-muramate 1-phosphate uridylyltransferase: HELO_3487.

Reaction sequence 3
1. alpha-D-Glucose => alpha-D-Glucose 6-phosphate. ATP + alpha-D-Glucose <=> ADP + alpha-D-Glucose 6-phosphate (R01786, EC 2.7.1.2). Catalysed by glucokinase: glk (HELO_3629).
2. alpha-D-Glucose 6-phosphate <=> D-Glucose 1-phosphate. D-Glucose 1-phosphate <=> alpha-D-Glucose 6-phosphate (R00959, EC 5.4.2.2). Catalysed by phosphomannomutase / phosphoglucomutase: algC (HELO_3829).
3. D-Glucose 1-phosphate <=> UDP-glucose. UTP + D-Glucose 1-phosphate <=> Diphosphate + UDP-glucose (R00289, EC 2.7.7.9). Catalysed by UTP--glucose-1-phosphate uridylyltransferase: galU (HELO_2572).

Reaction sequence 4
1. UDP-glucose => UDP-glucuronate. UDP-glucose + H2O + 2 NAD+ <=> UDP-glucuronate + 2 NADH + 2 H+ (R00286, EC 1.1.1.22). Catalysed by UDPglucose 6-dehydrogenase: ugd1 (HELO_2329), ugd2 (HELO_2573).
2. UDP-glucuronate <=> UDP-D-galacturonate (R01385, EC 5.1.3.6). Catalysed by UDP-glucuronate 4-epimerase: HELO_1006.

Reaction sequence 5
1. UDP-glucose <=> UDP-alpha-D-galactose (R00291, EC 5.1.3.2). Catalysed by UDP-glucose 4-epimerase: galE2 (HELO_2398), galE1 (HELO_3593).
2. UDP-alpha-D-galactose <=> UDP-alpha-D-galactofuranose (R00505, EC 5.4.99.9). Catalysed by UDP-galactopyranose mutase: rfbD (HELO_3596).

Further reactions
D-Mannose 6-phosphate <=> D-Mannose 1-phosphate (R01818, EC 5.4.2.8). Catalysed by phosphomannomutase / phosphoglucomutase: algC.
N-Acetyl-D-glucosamine 6-phosphate => D-Glucosamine 6-phosphate. N-Acetyl-D-glucosamine 6-phosphate + H2O <=> D-Glucosamine 6-phosphate + Acetate (R02059, EC 3.5.1.25). Catalysed by N-acetylglucosamine-6-phosphate deacetylase: nagA (HELO_3102).
N-Acetyl-D-glucosamine => N-Acetyl-D-glucosamine 6-phosphate. Protein N(pi)-phospho-L-histidine + N-Acetyl-D-glucosamine <=> Protein histidine + N-Acetyl-D-glucosamine 6-phosphate (R05199, EC 2.7.1.193). Catalysed by N-acetylglucosamine PTS system EIICBA or EIICB component: nagE (HELO_3099).
N-Acetyl-D-glucosamine => N-Acetyl-alpha-D-glucosamine 1-phosphate. N-Acetyl-D-glucosamine + ATP <=> N-Acetyl-alpha-D-glucosamine 1-phosphate + ADP (R08968, EC 2.7.1.162, 2.7.1.-). Catalysed by N-acetylmuramate 1-kinase: HELO_3486.
Chitobiose => N-Acetyl-D-glucosamine. Chitobiose + H2O <=> 2 N-Acetyl-D-glucosamine (R00022, EC 3.2.1.52). Catalysed by beta-N-acetylhexosaminidase: nagZ (HELO_2709).
alpha-D-Glucose 6-phosphate <=> beta-D-Fructose 6-phosphate (R02740, EC 5.3.1.9). Catalysed by glucose-6-phosphate isomerase: pgi2 (HELO_1718), pgi1 (HELO_4245).
alpha-D-Glucose 6-phosphate <=> D-Fructose 6-phosphate (R13199, EC 5.3.1.9). Catalysed by glucose-6-phosphate isomerase: pgi2, pgi1.
D-Glucose 1-phosphate => dTDP-glucose. dTTP + D-Glucose 1-phosphate <=> Diphosphate + dTDP-glucose (R02328, EC 2.7.7.24). Catalysed by glucose-1-phosphate thymidylyltransferase: rmlA (HELO_2397).
1,4-beta-D-Xylan => D-Xylose. D-Xylose + 1,4-beta-D-Xylan <=> 1,4-beta-D-Xylan + H2O (R01433, EC 3.2.1.37). Catalysed by xylan 1,4-beta-xylosidase: xynB (HELO_1161).
UDP-L-arabinose <=> UDP-L-arabinofuranose (R09009, EC 5.4.99.9). Catalysed by UDP-galactopyranose mutase: rfbD.
Arabinan => L-Arabinose. Arabinan + H2O <=> Arabinan + L-Arabinose (R01762, EC 3.2.1.55). Catalysed by alpha-L-arabinofuranosidase: abfA (HELO_2792).
D-Fructose => D-Fructose 6-phosphate. ATP + D-Fructose <=> ADP + D-Fructose 6-phosphate (R00760, EC 2.7.1.4). Catalysed by fructokinase: HELO_3631.

Compounds on the reference map, across all species
UDP-glucose; D-Glucose; UDP-N-acetyl-alpha-D-glucosamine; UDP-alpha-D-galactose; D-Fructose 6-phosphate; D-Fructose; GDP-mannose; D-Glucose 1-phosphate; N-Acetyl-D-glucosamine; D-Mannose; UDP-glucuronate; D-Xylose; UDP-D-xylose; D-Glucuronate; UDP-N-acetyl-D-galactosamine; D-Arabinose; L-Arabinose; alpha-D-Glucose; D-Mannose 6-phosphate; GDP-L-fucose; D-Glucosamine; D-Galacturonate; D-Glucosamine 6-phosphate; N-Acetyl-D-glucosamine 6-phosphate; GDP-glucose; alpha-D-Galactose 1-phosphate; Chitin; ADP-glucose; CDP-glucose; UDP-D-galacturonate; D-Mannose 1-phosphate; N-Acetyl-D-mannosamine; alpha-D-Glucose 6-phosphate; Pectin; Chitosan; dTDP-glucose; UDP-L-arabinose; GDP-D-mannuronate; alpha-D-Galactose; L-Fucose; UDP-N-acetylmuramate; N-Acetyl-D-galactosamine; UDP-N-acetyl-D-mannosamine; UDP-apiose; Chitobiose; D-Galactosamine; GDP-L-galactose; 1,4-beta-D-Xylan; Arabinan; N-Acetylmuramate; L-Fucose 1-phosphate; UDP-alpha-D-galactofuranose; alpha-D-Xylose 1-phosphate; beta-L-Arabinose 1-phosphate; 1-Phospho-alpha-D-galacturonate; N-Acetyl-D-mannosamine 6-phosphate; N-Acetyl-alpha-D-glucosamine 1-phosphate; UDP-N-acetyl-3-(1-carboxyvinyl)-D-glucosamine; D-Glucuronate 1-phosphate; D-Glucosaminide; alpha-D-Glucosamine 1-phosphate; N-Acetyl-D-galactosamine 6-phosphate; D-Galactosamine 6-phosphate; UDP-6-sulfoquinovose; GDP-L-gulose; alpha-D-Arabinopyranose 1-phosphate; N-Acetylmuramic acid 6-phosphate; GDP-D-arabinopyranose; N-Acetyl-alpha-D-galactosamine 1-phosphate; UDP-L-arabinofuranose; 1,6-Anhydro-N-acetyl-beta-muramate; N-Acetylmuramic acid alpha-1-phosphate; alpha-D-Galactosamine 1-phosphate

The pathway described above: Amino sugar and nucleotide sugar metabolism - Halomonas elongata
KEGG pathway hel00520
Class: Metabolism > Glycan biosynthesis and metabolism

Modules complete in this genome
UDP-Glc biosynthesis, Glc => UDP-Glc (M00549)
UDP-GlcNAc biosynthesis, prokaryotes, Fru-6P => UDP-GlcNAc (M00909)
UDP-MurNAc biosynthesis, Fru-6P => UDP-MurNAc (M00995)
UDP-GlcA/GalA biosynthesis, UDP-Glc => UDP-GlcA => UDP-GalA (M00999)
UDP-MurNAc biosynthesis, anhMurNAc => UDP-MurNAc (M00996)
UDP-Galf biosynthesis, UDP-Glc => UDP-Galf (M01004)

Related pathways
Glycolysis / Gluconeogenesis; Pentose and glucuronate interconversions; Fructose and mannose metabolism; Galactose metabolism; Ascorbate and aldarate metabolism; Starch and sucrose metabolism; Streptomycin biosynthesis; Polyketide sugar unit biosynthesis; Acarbose and validamycin biosynthesis; Lipopolysaccharide biosynthesis; Biosynthesis of various nucleotide sugars; Peptidoglycan biosynthesis
